RNA processing > organelle machinery > pre-RNA splicing > mitochondrial RNA splicing > CFM-type splicing factor families > splicing factor (CFM9)
Physcomitrium patens, MapMan bin assignment (MapMan store resource 542)

Identifier: 16.6.1.2.20.1
Parent bin: RNA processing > organelle machinery > pre-RNA splicing > mitochondrial RNA splicing > CFM-type splicing factor families

Genes assigned to this bin (1):
- pp3c3_29500v3.1
